# Protein export - Desulfoscipio gibsoniae
KEGG pathway dgi03060
Organism: Desulfoscipio gibsoniae (Prokaryotes > Bacteria > Clostridia > Desulfoscipio)
Derived from the reference map by orthology, which does not show that the pathway is active here.
Class: Genetic Information Processing > Folding, sorting and degradation

The protein export is the active transport of proteins from the cytoplasm to the exterior of the cell, or to the periplasmic compartment in Gram-negative bacteria. The sec dependent pathway is the general protein export system that transports newly synthesized proteins into or across the cell membrane. The translocation channel is formed from a conserved trimeric membrane protein complex, called the Sec61/SecY complex. The twin-arginine translocation (Tat) pathway is another protein transport system that transports folded proteins in bacteria, archaea, and chloroplasts. Many Tat systems comprise three functionally different membrane proteins, TatA, TatB, and TatC, but TatA and TatE seem to have overlapping functions, with TatA having by far the more important role.

Genes:
Desgi_0385: preprotein translocase, SecY subunit [K03076]
Desgi_0351: preprotein translocase, SecE subunit [K03073]
Desgi_4295: protein translocase, SecG subunit [K03075]
Desgi_1799: protein-export membrane protein, SecD/SecF family [K03072]
Desgi_1800: protein-export membrane protein, SecD/SecF family [K03074]
Desgi_1797: preprotein translocase, YajC subunit [K03210]
Desgi_4761: preprotein translocase subunit YidC [K03217]
Desgi_4338: preprotein translocase, SecA subunit [K03070; EC 7.4.2.8]
Desgi_2747: signal recognition particle protein [K03106; EC 3.6.5.4]
Desgi_0063: Bacterial signal recognition particle RNA [K01983]
Desgi_2794: signal recognition particle-docking protein FtsY [K03110]
Desgi_0566: arsenite-activated ATPase ArsA [K01551; EC 7.3.2.7, 7.3.-.-]
Desgi_1521: twin arginine-targeting protein translocase, TatA/E family [K03116]
Desgi_0924: twin arginine-targeting protein translocase, TatA/E family [K03116]
Desgi_1526: twin arginine targeting protein translocase subunit TatC [K03118]
Desgi_0925: twin arginine targeting protein translocase subunit TatC [K03118]
Desgi_0711: signal peptidase I [K03100; EC 3.4.21.89]
Desgi_2739: signal peptidase I [K03100; EC 3.4.21.89]
Desgi_3262: lipoprotein signal peptidase [K03101; EC 3.4.23.36]
